Organism: Sus scrofa. Proteins placed by automatic annotation (unreviewed entries).

Member: 4-hydroxybenzoate polyprenyltransferase (EC 2.5.1.39). Genes: UBIAD1 (A0A287B839)
  menadiol + (2E,6E,10E)-geranylgeranyl diphosphate = menaquinol-4 + diphosphate [RHEA:74083]
  all-trans-decaprenyl diphosphate + 4-hydroxybenzoate = 4-hydroxy-3-(all-trans-decaprenyl)benzoate + diphosphate [RHEA:44564]

Pathway: menaquinone biosynthesis (quinol/quinone metabolism) in Sus scrofa.
